DUMP biosynthesis in Zestomonas carbonaria

Class: Pyrimidine metabolism. Proteins placed by automatic annotation (unreviewed entries).

Sub-pathway: dUMP from dCTP (dUTP route)
Step 1 of 2: dCTP deaminase (EC 3.5.4.13). Genes: dcd (PSEWESI4_03512, A0A7U7EQG6)
  dCTP + H2O + H(+) = dUTP + NH4(+) [RHEA:22680]
Step 2 of 2: dUTP diphosphatase (EC 3.6.1.23). Genes: dut (PSEWESI4_00556, A0A7U7I827)
  dUTP + H2O = dUMP + diphosphate + H(+) [RHEA:10248]
